Protein translocation > mitochondrion > inner mitochondrion membrane TIM translocation system > component Pam18
Allium sativum, MapMan bin assignment (PLAZA 5.0)

Identifier: 23.2.3.2
Parent bin: Protein translocation > mitochondrion > inner mitochondrion membrane TIM translocation system

Genes assigned to this bin (3):
- Asa2G05899
- Asa6G06044
- Asa7G03048
